Organism: Williamsoniiplasma lucivorax. Proteins placed by automatic annotation (unreviewed entries).

Sub-pathway: D-fructose 6-phosphate from N-acetylneuraminate
Step 5 of 5: glucosamine-6-phosphate deaminase (EC 3.5.99.6). Genes: nagB (ELUCI_v1c08880, A0A2S5R9X4)
  alpha-D-glucosamine 6-phosphate + H2O = beta-D-fructose 6-phosphate + NH4(+) [RHEA:12172]

Pathway: N-acetylneuraminate degradation (amino-sugar metabolism) in Williamsoniiplasma lucivorax.
